UMP biosynthesis via de novo pathway in Saccharomyces cerevisiae RM11-1a

Class: Pyrimidine metabolism. Proteins placed by automatic annotation (unreviewed entries).

Sub-pathway: (S)-dihydroorotate from bicarbonate
Step 2 of 3: aspartate carbamoyltransferase (EC 2.1.3.2); carbamoyl-phosphate synthase (glutamine-hydrolyzing) (EC 6.3.5.5); carbamoyl-phosphate synthase (ammonia) (EC 6.3.4.16); glutaminase (EC 3.5.1.2). Genes: SCRG_03544 (B3LPY8)
  carbamoyl phosphate + L-aspartate = N-carbamoyl-L-aspartate + phosphate + H(+) [RHEA:20013]
  hydrogencarbonate + L-glutamine + 2 ATP + H2O = carbamoyl phosphate + L-glutamate + 2 ADP + phosphate + 2 H(+) [RHEA:18633]
  hydrogencarbonate + NH4(+) + 2 ATP = carbamoyl phosphate + 2 ADP + phosphate + 2 H(+) [RHEA:18029]
  L-glutamine + H2O = L-glutamate + NH4(+) [RHEA:15889]

Not placed at a step:
Member: dihydroorotate oxidase (fumarate) (EC 1.3.98.1). Genes: SCRG_03815 (B3LQP3)
  (S)-dihydroorotate + fumarate = orotate + succinate [RHEA:30059]
Other members. Genes: SCRG_01793 (B3LLF3), SCRG_02166 (B3LMF8), SCRG_04359 (B3RHT0)
